# Phytohormone action > brassinosteroid > biosynthesis > steroid 5-alpha-reductase (DET2)

Organism: Chenopodium quinoa
Source: MapMan bin assignment (MapMan store resource 546)

Genes assigned to this bin (2):
- aur62011054-ra
- aur62033432-ra

Identifier: 11.3.1.3
Parent bin: Phytohormone action > brassinosteroid > biosynthesis
